A KEGG organism pathway
Organism: Caldicellulosiruptor morganii (Prokaryotes > Bacteria > other Bacillota > Caldicellulosiruptor)
Derived from the reference map by orthology, which does not show that the pathway is active here.

[Reaction sequence 1 (genes listed for only part of it)]
1. GTP => 2,5-Diamino-6-(5-phospho-D-ribosylamino)pyrimidin-4(3H)-one. GTP + 4 H2O <=> Formate + 2,5-Diamino-6-(5-phospho-D-ribosylamino)pyrimidin-4(3H)-one + 2 Orthophosphate (R00425, EC 3.5.4.25). Catalysed by 3,4-dihydroxy 2-butanone 4-phosphate synthase / GTP cyclohydrolase II: ribB (OTK00_000496).
2. 2,5-Diamino-6-(5-phospho-D-ribosylamino)pyrimidin-4(3H)-one => 5-Amino-6-(5'-phosphoribosylamino)uracil. 2,5-Diamino-6-(5-phospho-D-ribosylamino)pyrimidin-4(3H)-one + H2O <=> 5-Amino-6-(5'-phosphoribosylamino)uracil + Ammonia (R03459, EC 3.5.4.26). Catalysed by diaminohydroxyphosphoribosylaminopyrimidine deaminase / 5-amino-6-(5-phosphoribosylamino)uracil reductase: ribD (OTK00_000498).
3. 5-Amino-6-(5'-phosphoribosylamino)uracil => 5-Amino-6-(5'-phospho-D-ribitylamino)uracil. 5-Amino-6-(5'-phospho-D-ribitylamino)uracil + NADP+ <=> 5-Amino-6-(5'-phosphoribosylamino)uracil + NADPH + H+ (R03458, EC 1.1.1.193). Catalysed by diaminohydroxyphosphoribosylaminopyrimidine deaminase / 5-amino-6-(5-phosphoribosylamino)uracil reductase: ribD.
4. 5-Amino-6-(5'-phospho-D-ribitylamino)uracil => 5-Amino-6-(1-D-ribitylamino)uracil. Reaction R07280. No gene is listed for this step.
5. New starting compound: D-Ribulose 5-phosphate => L-3,4-Dihydroxybutan-2-one 4-phosphate. D-Ribulose 5-phosphate <=> L-3,4-Dihydroxybutan-2-one 4-phosphate + Formate (R07281, EC 4.1.99.12). Catalysed by 3,4-dihydroxy 2-butanone 4-phosphate synthase / GTP cyclohydrolase II: ribB.
6. 5-Amino-6-(1-D-ribitylamino)uracil + L-3,4-Dihydroxybutan-2-one 4-phosphate => 6,7-Dimethyl-8-(D-ribityl)lumazine. 5-Amino-6-(1-D-ribitylamino)uracil + L-3,4-Dihydroxybutan-2-one 4-phosphate <=> 6,7-Dimethyl-8-(D-ribityl)lumazine + 2 H2O + Orthophosphate (R04457, EC 2.5.1.78). Catalysed by 6,7-dimethyl-8-ribityllumazine synthase: ribE (OTK00_000495).
7. 6,7-Dimethyl-8-(D-ribityl)lumazine => Riboflavin. 2 6,7-Dimethyl-8-(D-ribityl)lumazine <=> Riboflavin + 5-Amino-6-(1-D-ribitylamino)uracil (R00066, EC 2.5.1.9). Catalysed by riboflavin synthase: OTK00_000497.
8. Riboflavin => FMN. ATP + Riboflavin <=> ADP + FMN (R00549, EC 2.7.1.26). Catalysed by riboflavin kinase / FMN adenylyltransferase: OTK00_001037.
9. FMN => FAD. ATP + FMN <=> Diphosphate + FAD (R00161, EC 2.7.7.2). Catalysed by riboflavin kinase / FMN adenylyltransferase: OTK00_001037.

[Further reactions]
Dimethylallyl diphosphate => Dimethylallyl phosphate. Dimethylallyl diphosphate + H2O <=> Dimethylallyl phosphate + Orthophosphate (R12896, EC 3.6.1.-). Catalysed by ADP-ribose diphosphatase: OTK00_001282.

[Compounds on the reference map, across all species]
FAD; GTP; FMN; D-Ribulose 5-phosphate; Dimethylallyl diphosphate; Riboflavin; Ribitol; Reduced riboflavin; 5-Amino-6-(5'-phosphoribosylamino)uracil; 2,5-Diamino-6-(5-phospho-D-ribosylamino)pyrimidin-4(3H)-one; FADH2; Prenol; Lumichrome; Reduced FMN; Dimethylbenzimidazole; 6,7-Dimethyl-8-(D-ribityl)lumazine; 5-Amino-6-(5'-phospho-D-ribitylamino)uracil; 5-Amino-6-(1-D-ribitylamino)uracil; 7-Hydroxy-6-methyl-8-ribityllumazine; L-3,4-Dihydroxybutan-2-one 4-phosphate; 2-Amino-5-formylamino-6-(5-phospho-D-ribosylamino)pyrimidin-4(3H)-one; 2,5-Diamino-6-(5-phospho-D-ribitylamino)pyrimidin-4(3H)-one; Dimethylallyl phosphate; Prenylated FMNH2

Name of this pathway: Riboflavin metabolism - Caldicellulosiruptor morganii
KEGG pathway cmor00740
Class: Metabolism > Metabolism of cofactors and vitamins

[Related pathways]
Pentose phosphate pathway; Pentose and glucuronate interconversions; Purine metabolism; Terpenoid backbone biosynthesis
